EMBL GEMs Nissabacter archeti 2134: Exchange and demand reactions
Organism: Nissabacter archeti 2134
315 reactions.

Boundary reactions, extracellular space, both ways: (R)-Propane-1,2-diol; (S)-Propane-1,2-diol; D-Glucose; H2O; 1,4-alpha-D-glucan; 2',3'-Cyclic AMP; 2',3'-Cyclic CMP; 2',3'-Cyclic GMP; 2',3'-Cyclic UMP; Meso-2,6-Diaminoheptanedioate; H+; 2-Phosphoglycolate; 3,4-Dihydroxybenzoate; 3,4-Dihydroxyphenylacetaldehyde; L-Leucine; 3'-AMP; 3'-cmp; 3'-GMP; 3 Hydroxyphenylacetic acid; 3-Hydroxypropanoate; 3-Oxoadipate; L-alanine-D-glutamate-meso-2,6-diaminoheptanedioate; 3'-UMP; 4-Hydroxybenzoate; 4-Hydroxyphenylacetaldehyde; L-Alanine; Chloride; L-alanine-D-glutamate-meso-2,6-diaminoheptanedioate-D-alanine; 5-Dehydro-D-gluconate; L-Arabinose; 4-Aminobutanoate; Acetoacetate; Acetaldehyde; N-Acetyl-D-galactosamine 1-phosphate; N-Acetyl-D-galactosamine; N-Acetyl-D-glucosamine 1-phosphate; N-Acetyl-D-glucosamine; Acetate; Choline; N-Acetyl-D-mannosamine; N-Acetylmuramate; Phosphate; O-Acetyl-L-serine; Adenosine; Inosine; Ammonium; Adenine; Agmatine; 2-Oxoglutarate; L-Malate; D-Alanyl-D-alanine; L-Asparagine; L-Cysteine; D-Alanine; L-Glutamine; Glycine; L-Serine; L-Threonine; L-Arginine; Allantoin; AMP; Cys-Gly; Maltose; Maltotriose; N-Acetyl-D-glucosamine(anhydrous)N-Acetylmuramic acid; D Arabinose; Fe3+; Arbutin; L-Lysine; Ornithine; L-Ascorbate; L-Aspartate; L-Phenylalanine; Arsenite; Arsenate; Potassium; L-Proline; Beta-Alanine; Cellobiose; Methanol; Alpha Methyl D glucoside; Beta Methylglucoside; Butanesulfonate; Butyrate (n-C4:0); Benzoate; Calcium; 1,5-Diaminopentane; Catechol; Choline sulfate; N,N'-diacetylchitobiose; Citrate; Magnesium; Mn2+; Co2+; Zinc; Succinate; Formate; Cold adapted KDO(2)-lipid (A); Oxalate; CMP; CO2; Core oligosaccharide lipid A; Core oligosaccharide lipid A diphosphate; L-Carnitine; Cytosine; Cu2+; Cu+; Hydrogen cyanide; Cyanate; O2; D-Cysteine; L-Glutamate; Cytidine; Deoxyadenosine; Deoxyinosine; DAMP; Decanoate (n-C10:0); DCMP; Deoxycytidine; Dodecanoate (n-C12:0); 2-Dehydro-3-deoxy-D-gluconate; DGMP; Deoxyguanosine; Dihydroxyacetone; DIMP; D-Lactate; Dimethyl sulfide; Dimethyl sulfoxide; Dopamine; D-Serine; DTMP; DUMP; Deoxyuridine; 1-deoxy-D-xylulose; (enterobacterial common antigen)x4 core oligosaccharide lipid A; Phosphoethanolamine KDO(2)-lipid (A); D-Galacturonate; Hexadecanoate (n-C16:0); Hexadecenoate (n-C16:1); Octadecanoate (n-C18:0); Octadecenoate (n-C18:1); Tetradecanoate (n-C14:0); Ethanolamine; Ethanesulfonate; Ethanol; H2; D-Fructose 6-phosphate; Formaldehyde; Fe2+; Fe(III)dicitrate.
Boundary reactions, extracellular space, both ways: Enterochelin; Fe-enterobactin; Formamide; D-Fructose; D-Fructuronate; L-Fucose; Fumarate; D-Glucose 1-phosphate; Sn-Glycero-3-phosphocholine; Sn-Glycero-3-phosphoethanolamine; Glycerophosphoglycerol; Sn-Glycero-3-phospho-1-inositol; Glycerophosphoserine; D-Glucose 6-phosphate; Alpha-D-Galactose 1-phosphate; D-Galactose; Beta D-Galactose; L-Galactonate; D-Galactonate; D-Galactarate; Galactitol; D-Glucosamine 6-phosphate; D-Glucosamine; GDP; Reduced glutathione; D-Gluconate; D-Glucarate; D-Glucuronate 1-phosphate; D-Glucuronate; Beta-1,3/1,4-glucan (Barley, n=6, Glc beta1->3,4 Glc); Beta-1,3/1,4-glucan (Barley, n=4, Glc beta1->3,4 Glc); Glycerol 3-phosphate; D-Glyceraldehyde; Glycine betaine; Glycerol 2-phosphate; (R)-Glycerate; Glycolate; Glycerol; GMP; Guanosine; Hydrogen peroxide; GTP; Guanine; Hydrogen sulfide; 3-hydroxycinnamic acid; Hexanesulfonate; L-Histidine; L-Homoserine; 4-Hydroxyphenylacetate; 3-(3-hydroxy-phenyl)propionate; Hydroquinone; Hypoxanthine; Hexanoate (n-C6:0); Taurine; Isocitrate; L-Isoleucine; IMP; Indole; Myo-Inositol; Isethionic acid; KDO(2)-lipid IV(A); Lactose; L-alanine-D-glutamate; L-alanine-L-glutamate; KDO(2)-lipid (A); Lipoate; L-Lactate; Laminaribiose; L-Lyxose; D-Malate; Maltohexaose; Maltopentaose; Maltotetraose; D-Mannose 6-phosphate; D-Mannose; 2(alpha-D-Mannosyl)-D-glycerate; Melibiose; L-Methionine; L-Methionine Sulfoxide; L-methionine-R-sulfoxide; S-Methyl-L-methionine; D-Mannitol; Molybdate; Methanesulfonate; Nitrous oxide; Nicotinate; NMN; Nitrite; UMP; N Ribosylnicotinamide C11H15N2O5; Nitrate; Nitric oxide; Uridine; Oxaloacetate; Octanoate (n-C8:0); Orotate; Phenylacetaldehyde; Phenethylamine; (R)-Pantothenate; Propanal; Propionate (n-C3:0); 1-Propanol; Phenylpropanoate; Phosphonate; L-Prolinylglycine; O-Phospho-L-serine; Putrescine; Pyruvate; Quinate; UDPglucose; Sulfate; L-Tryptophan; L-Tyrosine; L-Valine; Alpha-D-Ribose 5-phosphate; Raffinose; Spermidine; Thiocyanate; UDPgalactose; Urea; D-Ribose; L-Rhamnose; Salmochelin-S4-Fe-III; Salmochelin-S4; D-Sorbitol; Shikimate; Sulfite; Sulfur; Sucrose; Sulfoacetate; D-tartrate; L-tartrate; Tetrathionate; Thiamin; Thymidine; Thymine; L-Threonine O-3-phosphate; Trimethylamine; Trimethylamine N-oxide; Toluene; Trehalose; Thiosulfate; Tetradecenoate (n-C14:1); Tyramine; Phosphotyrosine; UDP-N-acetyl-D-glucosamine; UDP-N-acetyl-D-galactosamine; UDP-D-glucuronate; Uracil; Xanthine.
Boundary reactions, extracellular space, both ways: Xanthosine 5'-phosphate; Xanthosine; Xylotriose; D-Xylose; Xylobiose; L-Xylulose.
Boundary reactions, cytosol, leaves the system: 2-Octaprenyl-6-hydroxyphenol; P-Cresol; 4-Hydroxy-benzyl alcohol; 5'-deoxyribose; Bis-molybdopterin guanine dinucleotide; Heme O; Lipoate (protein bound); (2R,4S)-2-methyl-2,3,3,4-tetrahydroxytetrahydrofuran; Siroheme.